Pathway: Porphyrin metabolism - Rothia dentocariosa
KEGG pathway rdn00860
Organism: Rothia dentocariosa (Prokaryotes > Bacteria > Actinomycetota > Rothia)
Genes are placed on KEGG's reference pathway by orthology. The organism may not use every step.
Class: Metabolism > Metabolism of cofactors and vitamins

Porphyrins are a group of chemical compounds with the backbone ring structure consisting of four linked pyrrole units. Metal complexes of porphyrins, as well as those of corrinoids with the one-carbon shorter ring structure, play important biological roles. They include iron-containing heme, magnesium-containing chlorophyll, nickel-containing coenzyme F430 and cobalt-containing cobamide (such as vitamin B12 coenzyme) as shown in this map.

Heme biosynthesis, plants and bacteria, glutamate => heme (module M00121, partly present)
(1) L-Glutamate => L-Glutamyl-tRNA(Glu). tRNA(Glu) + L-Glutamate + ATP <=> L-Glutamyl-tRNA(Glu) + Diphosphate + AMP (R05578, EC 6.1.1.17). Catalysed by glutamyl-tRNA synthetase: gluQ (HMPREF0733_10416), gltX (HMPREF0733_12184).
(2) L-Glutamyl-tRNA(Glu) => (S)-4-Amino-5-oxopentanoate. L-Glutamyl-tRNA(Glu) + NADPH + H+ <=> (S)-4-Amino-5-oxopentanoate + tRNA(Glu) + NADP+ (R04109, EC 1.2.1.70). Catalysed by glutamyl-tRNA reductase: hemA (HMPREF0733_10116).
(3) (S)-4-Amino-5-oxopentanoate => 5-Aminolevulinate. 5-Aminolevulinate <=> (S)-4-Amino-5-oxopentanoate (R02272, EC 5.4.3.8). Catalysed by glutamate-1-semialdehyde 2,1-aminomutase: hemL (HMPREF0733_10102).
(4) 5-Aminolevulinate => Porphobilinogen. 2 5-Aminolevulinate <=> Porphobilinogen + 2 H2O (R00036, EC 4.2.1.24). Catalysed by porphobilinogen synthase: hemB (HMPREF0733_10108).
(5) Porphobilinogen => Hydroxymethylbilane. 4 Porphobilinogen + H2O <=> Hydroxymethylbilane + 4 Ammonia (R00084, EC 2.5.1.61). Catalysed by hydroxymethylbilane synthase: hemC (HMPREF0733_10110).
(6) Hydroxymethylbilane => Uroporphyrinogen III. Hydroxymethylbilane <=> Uroporphyrinogen III + H2O (R03165, EC 4.2.1.75). Catalysed by uroporphyrinogen-III synthase: hemD (HMPREF0733_10109).
(7) Uroporphyrinogen III => Coproporphyrinogen III. Uroporphyrinogen III <=> Coproporphyrinogen III + 4 CO2 (R03197, EC 4.1.1.37). Catalysed by uroporphyrinogen decarboxylase: hemE (HMPREF0733_10115).
(8) Coproporphyrinogen III => Protoporphyrinogen IX. Reaction R03220 or R06895. No gene is listed for this step.
(9) Protoporphyrinogen IX => Protoporphyrin. Protoporphyrinogen IX + 3 Oxygen <=> Protoporphyrin + 3 Hydrogen peroxide (R03222, EC 1.3.3.4). Catalysed by protoporphyrinogen/coproporphyrinogen III oxidase: hemG (HMPREF0733_10114).
(10) Protoporphyrin => Heme. Protoporphyrin + Fe2+ <=> Heme + 2 H+ (R00310, EC 4.98.1.1). Catalysed by protoporphyrin/coproporphyrin ferrochelatase: HMPREF0733_10111.

Heme biosynthesis, bacteria, glutamyl-tRNA => coproporphyrin III => heme (module M00926, partly present)
(1) L-Glutamyl-tRNA(Glu) => (S)-4-Amino-5-oxopentanoate. Reaction R04109 (hemA), as in step 2 of module M00121.
(2) (S)-4-Amino-5-oxopentanoate => 5-Aminolevulinate. Reaction R02272 (hemL), as in step 3 of module M00121.
(3) 5-Aminolevulinate => Porphobilinogen. Reaction R00036 (hemB), as in step 4 of module M00121.
(4) Porphobilinogen => Hydroxymethylbilane. Reaction R00084 (hemC), as in step 5 of module M00121.
(5) Hydroxymethylbilane => Uroporphyrinogen III. Reaction R03165 (hemD), as in step 6 of module M00121.
(6) Uroporphyrinogen III => Coproporphyrinogen III. Reaction R03197 (hemE), as in step 7 of module M00121.
(7) Coproporphyrinogen III => Coproporphyrin III. Coproporphyrinogen III + 3 Oxygen <=> Coproporphyrin III + 3 Hydrogen peroxide (R04178, EC 1.3.3.15). Catalysed by protoporphyrinogen/coproporphyrinogen III oxidase: hemG.
(8) Coproporphyrin III => Fe-coproporphyrin III. Fe-coproporphyrin III + 2 H+ <=> Coproporphyrin III + Fe2+ (R11329, EC 4.99.1.9). Catalysed by protoporphyrin/coproporphyrin ferrochelatase: HMPREF0733_10111.
(9) Fe-coproporphyrin III => Heme. Reaction R11522. No gene is listed for this step.

Further reactions
Uroporphyrinogen III => Precorrin 2. 2 S-Adenosyl-L-methionine + Uroporphyrinogen III <=> 2 S-Adenosyl-L-homocysteine + Precorrin 2 (R03194, EC 2.1.1.107). Catalysed by uroporphyrin-III C-methyltransferase: cobA (HMPREF0733_12086).
Uroporphyrinogen I => Coproporphyrinogen I. Uroporphyrinogen I <=> Coproporphyrinogen I + 4 CO2 (R04972, EC 4.1.1.37). Catalysed by uroporphyrinogen decarboxylase: hemE.
Fe2+ => Fe3+. Oxygen + 4 Fe2+ + 4 H+ <=> 4 Fe3+ + 2 H2O (R00078, EC 1.16.3.1). Catalysed by bacterioferritin B: HMPREF0733_10957.
Heme => Heme O. Heme + H2O + trans,trans-Farnesyl diphosphate <=> Heme O + Diphosphate (R07411, EC 2.5.1.141). Catalysed by heme o synthase: cyoE (HMPREF0733_11887).
Heme O => Heme A. Heme O + H2O + 2 Acceptor <=> Heme A + 2 Reduced acceptor (R07412, EC 1.17.99.9). Catalysed by heme a synthase: HMPREF0733_11888.
Heme => Biliverdin + Fe2+. Heme + 6 Reduced ferredoxin + 3 Oxygen + 6 H+ <=> Biliverdin + Fe2+ + CO + 6 Oxidized ferredoxin + 3 H2O (R11579, EC 1.14.15.20). Catalysed by heme oxygenase (biliverdin-producing, ferredoxin): hmuO (HMPREF0733_11210).
